Hyaluronan biosynthesis in Baryphthengus martii

Class: Glycan biosynthesis. Proteins placed by automatic annotation (unreviewed entries).

Member: hyaluronan synthase (EC 2.4.1.212). Genes: Has2 (BARMAR_R03702, A0A7K9EP76)
  [hyaluronan](n) + UDP-N-acetyl-alpha-D-glucosamine = N-acetyl-beta-D-glucosaminyl-(1->4)-[hyaluronan](n) + UDP + H(+) [RHEA:20465]
  N-acetyl-beta-D-glucosaminyl-(1->4)-[hyaluronan](n) + UDP-alpha-D-glucuronate = [hyaluronan](n+1) + UDP + H(+) [RHEA:12528]
